N(7)-methylguanine-tRNA biosynthesis in Methylomagnum ishizawai

Class: tRNA modification. Proteins placed by automatic annotation (unreviewed entries).

Member: tRNA (guanine(46)-N(7))-methyltransferase (EC 2.1.1.33). Genes: trmB (SAMN02949497_3650, A0A1Y6CZY7)
  guanosine(46) in tRNA + S-adenosyl-L-methionine = N(7)-methylguanosine(46) in tRNA + S-adenosyl-L-homocysteine [RHEA:42708]
